Pectin biosynthesis in Apostasia shenzhenica

Class: Glycan metabolism. Proteins placed by automatic annotation (unreviewed entries).

Other members. Genes: GAUT3 (AXF42_Ash015495, A0A2H9ZSD1), GAUT10 (AXF42_Ash016260, A0A2H9ZXA0), GAUT4 (AXF42_Ash010850, A0A2I0A0V0), GAUT14 (AXF42_Ash004296, A0A2I0A2I4), GAUT9 (AXF42_Ash017601, A0A2I0A5B4), GAUT7 (AXF42_Ash008053, A0A2I0A8G8), GAUT12 (AXF42_Ash019766, A0A2I0AA00), GAUT15 (AXF42_Ash000418, A0A2I0AGA8), GAUT11 (AXF42_Ash015899, A0A2I0AWB8), GAUT1 (AXF42_Ash009767, A0A2I0AX11), GAUT1 (AXF42_Ash006366, A0A2I0AYW0), GAUT8 (AXF42_Ash006148, A0A2I0B0C7), GAUT6 (AXF42_Ash006213, A0A2I0B0K4), GAUT13 (AXF42_Ash005227, A0A2I0B6B7), GAUT7 (AXF42_Ash004462, A0A2I0BGS0)
